EMBL GEMs Methyloglobulus morosus KoM1: Citric Acid Cycle
Organism: Methyloglobulus morosus KoM1
11 reactions and 15 genes.
The model file names no subsystems; reactions are grouped by the subsystem or pathway that their identifiers have in BiGG, VMH, KEGG or MetaCyc, so a group may be only a fragment of its pathway.

reaction | equation | compartment | EC | gene rule | PMID
Oxoglutarate dehydrogenase (dihydrolipoamide S-succinyltransferase) | Coenzyme A + S Succinyldihydrolipoamide → Succinyl-CoA + Dihydrolipoamide | cytosol | 2.3.1.61 | WP_023494960.1 | -
Succinyl-CoA synthetase (ADP-forming) | ATP + Coenzyme A + Succinate ⇌ ADP + Phosphate + Succinyl-CoA | cytosol | 6.2.1.5 | (WP_023495036.1 and WP_023495037.1) or (WP_023495036.1 and WP_023496102.1) or (WP_023496101.1 and WP_023496102.1) | -
Fumarate reductase | 2-Demethylmenaquinol 8 + Fumarate → 2-Demethylmenaquinone 8 + Succinate | cytosol | 1.3.99.1 | - | -
Fumarase | Fumarate + H2O ⇌ L-Malate | cytosol | 4.2.1.2 | WP_023495067.1 | -
Malate dehydrogenase | L-Malate + Nicotinamide adenine dinucleotide ⇌ H+ + Nicotinamide adenine dinucleotide - reduced + Oxaloacetate | cytosol | 1.1.1.37 | WP_023496260.1 or WP_023496583.1 | -
Citrate synthase | Acetyl-CoA + H2O + Oxaloacetate → Citrate + Coenzyme A + H+ | cytosol | 2.3.3.3 | WP_023493005.1 or WP_023493616.1 | -
Aconitase | Citrate ⇌ Isocitrate | cytosol | 4.2.1.3 | WP_023493921.1 | -
Aconitase (half-reaction B, Isocitrate hydro-lyase) | Cis-Aconitate + H2O ⇌ Isocitrate | cytosol | 4.2.1.3 | WP_023493921.1 | -
Isocitrate dehydrogenase (NADP) | Isocitrate + Nicotinamide adenine dinucleotide phosphate ⇌ 2-Oxoglutarate + CO2 + Nicotinamide adenine dinucleotide phosphate - reduced | cytosol | 1.1.1.42 | WP_023493926.1 | -
2-Oxogluterate dehydrogenase | 2-Oxoglutarate + Coenzyme A + Nicotinamide adenine dinucleotide → CO2 + Nicotinamide adenine dinucleotide - reduced + Succinyl-CoA | cytosol | 2.3.1.61 | (WP_023494053.1 and WP_023494960.1 and WP_036307445.1) or (WP_023494959.1 and WP_023494960.1 and WP_036307445.1) | -
Aconitase (half-reaction A, Citrate hydro-lyase) | Citrate ⇌ Cis-Aconitate + H2O | cytosol | 4.2.1.3 | WP_023493921.1 | -